Carbon fixation in photosynthetic organisms - Corynebacterium atypicum
KEGG pathway cax00710
Organism: Corynebacterium atypicum (Prokaryotes > Bacteria > Actinomycetota > Corynebacterium)
The steps and any description are KEGG's general ones. This genome's genes are matched to them by orthology.
Class: Metabolism > Energy metabolism

Reductive pentose phosphate cycle (Calvin cycle) (module M00165, partly present)
1. CO2 + D-Ribulose 1,5-bisphosphate => 3-Phospho-D-glycerate. Reaction R00024. No gene is listed for this step.
2. 3-Phospho-D-glycerate => 3-Phospho-D-glyceroyl phosphate. ATP + 3-Phospho-D-glycerate <=> ADP + 3-Phospho-D-glyceroyl phosphate (R01512, EC 2.7.2.3). Catalysed by phosphoglycerate kinase: pgk (CATYP_04975).
3. 3-Phospho-D-glyceroyl phosphate => D-Glyceraldehyde 3-phosphate. D-Glyceraldehyde 3-phosphate + Orthophosphate + NAD+ <=> 3-Phospho-D-glyceroyl phosphate + NADH + H+ (R01061, EC 1.2.1.12). Catalysed by glyceraldehyde 3-phosphate dehydrogenase (phosphorylating): CATYP_04970.
4. D-Glyceraldehyde 3-phosphate <=> Glycerone phosphate (R01015, EC 5.3.1.1). Catalysed by triosephosphate isomerase (TIM): CATYP_04980.
5. D-Glyceraldehyde 3-phosphate + Glycerone phosphate => D-Fructose 1,6-bisphosphate. D-Fructose 1,6-bisphosphate <=> Glycerone phosphate + D-Glyceraldehyde 3-phosphate (R01068, EC 4.1.2.13). Catalysed by fructose-bisphosphate aldolase, class II: CATYP_09340.
6. D-Fructose 1,6-bisphosphate => D-Fructose 6-phosphate. D-Fructose 1,6-bisphosphate + H2O <=> D-Fructose 6-phosphate + Orthophosphate (R00762, EC 3.1.3.11). Catalysed by fructose-1,6-bisphosphatase II: glpX (CATYP_03715).
7. D-Fructose 6-phosphate + D-Glyceraldehyde 3-phosphate <=> D-Erythrose 4-phosphate + D-Xylulose 5-phosphate (R01067, EC 2.2.1.1). Catalysed by transketolase: CATYP_05015.
8. D-Erythrose 4-phosphate + Glycerone phosphate => Sedoheptulose 1,7-bisphosphate. Sedoheptulose 1,7-bisphosphate <=> Glycerone phosphate + D-Erythrose 4-phosphate (R01829, EC 4.1.2.13). Catalysed by fructose-bisphosphate aldolase, class II: CATYP_09340.
9. From the product of step 7: D-Erythrose 4-phosphate + D-Fructose 6-phosphate => Sedoheptulose 7-phosphate + D-Glyceraldehyde 3-phosphate. Sedoheptulose 7-phosphate + D-Glyceraldehyde 3-phosphate <=> D-Erythrose 4-phosphate + D-Fructose 6-phosphate (R08575, EC 2.2.1.2). Catalysed by transaldolase: CATYP_05010.
10. From the product of step 8: Sedoheptulose 1,7-bisphosphate => Sedoheptulose 7-phosphate. Reaction R01845. No gene is listed for this step.
11. Sedoheptulose 7-phosphate + D-Glyceraldehyde 3-phosphate <=> D-Ribose 5-phosphate + D-Xylulose 5-phosphate (R01641, EC 2.2.1.1). Catalysed by transketolase: CATYP_05015.
12. D-Ribose 5-phosphate <=> D-Ribulose 5-phosphate (R01056, EC 5.3.1.6). Catalysed by ribose 5-phosphate isomerase B: CATYP_08230.
13. From the product of step 11: D-Xylulose 5-phosphate => D-Ribulose 5-phosphate. D-Ribulose 5-phosphate <=> D-Xylulose 5-phosphate (R01529, EC 5.1.3.1). Catalysed by ribulose-phosphate 3-epimerase: CATYP_04920.
14. D-Ribulose 5-phosphate => D-Ribulose 1,5-bisphosphate. Reaction R01523. No gene is listed for this step.

Further reactions
* Oxaloacetate => (S)-Malate. (S)-Malate + NAD+ <=> Oxaloacetate + NADH + H+ (R00342, EC 1.1.1.37). Catalysed by malate dehydrogenase: CATYP_08145.
